Pathway: Glyoxylate and dicarboxylate metabolism - Flavobacterium collinsii
KEGG pathway fcs00630
Organism: Flavobacterium collinsii (Prokaryotes > Bacteria > Bacteroidota > Flavobacterium)
Projected from a reference pathway through KEGG orthologs, so not all of it need apply to this organism.
Class: Metabolism > Carbohydrate metabolism

Glyoxylate cycle (module M00012, complete in this genome):
Step 1: Acetyl-CoA + Oxaloacetate <=> Citrate. Citrate + CoA <=> Acetyl-CoA + H2O + Oxaloacetate (R00351, EC 2.3.3.1). Catalysed by citrate synthase: gltA (TRV642_0364).
Step 2: Citrate <=> cis-Aconitate. Citrate <=> cis-Aconitate + H2O (R01325, EC 4.2.1.3). Catalysed by aconitate hydratase 2 / 2-methylisocitrate dehydratase: TRV642_2124; aconitate hydratase A / 2-methylisocitrate dehydratase: TRV642_2125.
Step 3: cis-Aconitate <=> Isocitrate. Isocitrate <=> cis-Aconitate + H2O (R01900, EC 4.2.1.3). Catalysed by aconitate hydratase 2 / 2-methylisocitrate dehydratase: TRV642_2124; aconitate hydratase A / 2-methylisocitrate dehydratase: TRV642_2125.
Step 4: Isocitrate => Glyoxylate. Isocitrate <=> Succinate + Glyoxylate (R00479, EC 4.1.3.1). Catalysed by isocitrate/methylisocitrate lyase: aceA (TRV642_1792).
Step 5: Acetyl-CoA + Glyoxylate <=> (S)-Malate. (S)-Malate + CoA <=> Acetyl-CoA + H2O + Glyoxylate (R00472, EC 2.3.3.9). Catalysed by malate synthase: aceB (TRV642_1791).
Step 6: (S)-Malate <=> Oxaloacetate. (S)-Malate + NAD+ <=> Oxaloacetate + NADH + H+ (R00342, EC 1.1.1.37). Catalysed by malate dehydrogenase: mdh (TRV642_2420).

Propanoyl-CoA metabolism, propanoyl-CoA => succinyl-CoA (module M00741, partly present):
Step 1: Propanoyl-CoA => (S)-Methylmalonyl-CoA. Reaction R01859. No gene is listed for this step.
Step 2: (S)-Methylmalonyl-CoA => (R)-Methylmalonyl-CoA. (R)-Methylmalonyl-CoA <=> (S)-Methylmalonyl-CoA (R02765, EC 5.1.99.1). Catalysed by methylmalonyl-CoA/ethylmalonyl-CoA epimerase: TRV642_0656, TRV642_1570.
Step 3: (R)-Methylmalonyl-CoA <=> Succinyl-CoA (R00833, EC 5.4.99.2). Catalysed by methylmalonyl-CoA mutase: icmF (TRV642_0009), scpA (TRV642_0010).

Further reactions:
Acetyl-CoA => Acetoacetyl-CoA. 2 Acetyl-CoA <=> CoA + Acetoacetyl-CoA (R00238, EC 2.3.1.9). Catalysed by acetyl-CoA C-acetyltransferase: fadI (TRV642_3051), phaA (TRV642_4291).
(2S)-Ethylmalonyl-CoA <=> (2R)-Ethylmalonyl-CoA (R09979, EC 5.1.99.1). Catalysed by methylmalonyl-CoA/ethylmalonyl-CoA epimerase: TRV642_0656, TRV642_1570.
Glycine => L-Serine. 5,10-Methylenetetrahydrofolate + Glycine + H2O <=> Tetrahydrofolate + L-Serine (R00945, EC 2.1.2.1). Catalysed by glycine hydroxymethyltransferase: glyA (TRV642_2994).
Glycine => Ammonia. Glycine + Tetrahydrofolate + NAD+ <=> 5,10-Methylenetetrahydrofolate + Ammonia + CO2 + NADH + H+ (R01221, EC 1.4.1.27). Catalysed by glycine cleavage system P protein (glycine dehydrogenase): gcvP (TRV642_0452); dihydrolipoyl dehydrogenase: odhL (TRV642_2275), lpdA (TRV642_4357); glycine cleavage system T protein (aminomethyltransferase): gcvT (TRV642_2779); glycine cleavage system H protein: gcvH (TRV642_1704).
L-Glutamate => L-Glutamine. ATP + L-Glutamate + Ammonia <=> ADP + Orthophosphate + L-Glutamine (R00253, EC 6.3.1.2). Catalysed by glutamine synthetase: glnII (TRV642_2524), glnA (TRV642_2526).
Acetate => Acetyl-CoA. ATP + Acetate + CoA <=> AMP + Diphosphate + Acetyl-CoA (R00235, EC 6.2.1.1). Catalysed by acetyl-CoA synthetase: acs (TRV642_3260).
4-Hydroxy-2-oxoglutarate <=> Pyruvate + Glyoxylate (R00470, EC 4.1.3.42). Catalysed by 2-dehydro-3-deoxyphosphogluconate aldolase / (4S)-4-hydroxy-2-oxoglutarate aldolase: TRV642_0671, TRV642_3739.
N-Formylderivatives => Formate. 10-Formyltetrahydrofolate + H2O <=> Formate + Tetrahydrofolate (R00944, EC 3.5.1.10). Catalysed by formyltetrahydrofolate deformylase: purU (TRV642_2492).

Modules complete in this genome:
Glyoxylate cycle (M00012)
Glycine cleavage system (M00621)
